Organism: Simplicispira suum SC1-8, genome GCF_003008595.1 (Betaproteobacteria); 4 of 4 orthologous groups of one pathway present.

- SerA, Phosphoglycerate dehydrogenase (COG0111; EC 1.1.1.95): C6571_RS03875 (WP_106445525.1, 412 aa), C6571_RS10390 (WP_106446612.1, 306 aa), C6571_RS15535 (WP_106447492.1, 335 aa)
  (2R)-3-phosphoglycerate + NAD(+) = 3-phosphooxypyruvate + NADH + H(+)
- SerC, Phosphoserine aminotransferase (COG1932; EC 2.6.1.52): C6571_RS02380 (WP_106445272.1, 369 aa)
  (1) O-phospho-L-serine + 2-oxoglutarate = 3-phosphooxypyruvate + L-glutamate. (2) 4-(phosphooxy)-L-threonine + 2-oxoglutarate = (R)-3-hydroxy-2-oxo-4-phosphooxybutanoate + L-glutamate
- SerB, Phosphoserine phosphatase (COG0560; EC 3.1.3.3): C6571_RS01810 (WP_106445183.1, 238 aa), C6571_RS17945 (WP_106447904.1, 239 aa)
  (1) O-phospho-L-serine + H2O = L-serine + phosphate. (2) O-phospho-D-serine + H2O = D-serine + phosphate
- GlyA, Glycine/serine hydroxymethyltransferase (COG0112; EC 2.1.2.1): C6571_RS01165 (WP_106445074.1, 415 aa)
  (6R)-5,10-methylene-5,6,7,8-tetrahydrofolate + glycine + H2O = (6S)-5,6,7,8-tetrahydrofolate + L-serine

Pathway or system: Serine biosynthesis.
